A KEGG organism pathway
Organism: Tuber melanosporum (Eukaryotes > Fungi > Ascomycetes > Pezizomycetes)
Projected from a reference pathway through KEGG orthologs, so not all of it need apply to this organism.

Reaction sequence 1
Step 1: (Glc)2 (GlcNAc)2 (Man)9 (Asn)1 => (Glc)1 (GlcNAc)2 (Man)9 (Asn)1. H2O + G00171 <=> D-Glucose + G00010 (R05980, EC 3.2.1.207). Catalysed by mannosyl-oligosaccharide alpha-1,3-glucosidase: GSTUM_00003340001.
Step 2: (Glc)1 (GlcNAc)2 (Man)9 (Asn)1 => (GlcNAc)2 (Man)9 (Asn)1. H2O + G00010 <=> D-Glucose + G00011 (R05981, EC 3.2.1.207). Catalysed by mannosyl-oligosaccharide alpha-1,3-glucosidase: GSTUM_00003340001.
Step 3: (GlcNAc)2 (Man)9 (Asn)1 => (GlcNAc)2 (Man)8 (Asn)1. H2O + G00011 <=> D-Mannose + G10694 (R06722, EC 3.2.1.209). Catalysed by endoplasmic reticulum Man9GlcNAc2 1,2-alpha-mannosidase: GSTUM_00001932001.
Step 4: (GlcNAc)2 (Man)8 (Asn)1 => (GlcNAc)2 (Man)5 (Asn)1. G10694 + 3 H2O <=> G00012 + 3 D-Mannose (R12479, EC 3.2.1.113). Catalysed by mannosyl-oligosaccharide alpha-1,2-mannosidase: GSTUM_00006238001, GSTUM_00006375001, GSTUM_00008220001.
Step 5: (GlcNAc)2 (Man)5 (Asn)1 => (GlcNAc)2 (Man)9 (Asn)1. GDP-D-mannose + G10694 <=> GDP + G01813 (R08599, EC 2.4.1.232). Catalysed by alpha 1,6-mannosyltransferase: GSTUM_00004829001.

Further reactions
* (Glc)3 (GlcNAc)2 (Man)9 (PP-Dol)1 + Protein asparagine => Dolichyl diphosphate + (Glc)3 (GlcNAc)2 (Man)9 (Asn)1. Protein asparagine + G00008 <=> Dolichyl diphosphate + G00009 (R05976, EC 2.4.99.18). Catalysed by dolichyl-diphosphooligosaccharide---protein glycosyltransferase: GSTUM_00011157001; dolichyl-diphosphooligosaccharide---protein glycosyltransferase subunit 1 (ribophorin I): GSTUM_00004764001; dolichyl-diphosphooligosaccharide---protein glycosyltransferase subunit 2 (ribophorin II): GSTUM_00002436001; dolichyl-diphosphooligosaccharide---protein glycosyltransferase subunit DAD1/OST2: GSTUM_00010257001; dolichyl-diphosphooligosaccharide---protein glycosyltransferase subunit 3/6: GSTUM_00005486001; dolichyl-diphosphooligosaccharide---protein glycosyltransferase subunit DDOST/WBP1: GSTUM_00005348001.
* UDP-N-acetyl-D-glucosamine + N-Acetyl-D-glucosaminyldiphosphodolichol <=> UDP + N,N'-Chitobiosyldiphosphodolichol (R05970, EC 2.4.1.141). Catalysed by beta-1,4-N-acetylglucosaminyltransferase: GSTUM_00009030001; beta-1,4-N-acetylglucosaminyltransferase: GSTUM_00011693001.
* GDP-D-mannose + N,N'-Chitobiosyldiphosphodolichol <=> GDP + G00003 (R05972, EC 2.4.1.142). Catalysed by beta-1,4-mannosyltransferase: GSTUM_00011329001.
* GDP-D-mannose + G00003 <=> GDP + G00004 (R05973, EC 2.4.1.132). Catalysed by alpha-1,3/alpha-1,6-mannosyltransferase: GSTUM_00001241001.
* G00005 + GDP-D-mannose <=> G10526 + GDP (R06127, EC 2.4.1.131). Catalysed by alpha-1,2-mannosyltransferase: GSTUM_00003184001.
* G10526 + GDP-D-mannose <=> G00006 + GDP (R06128, EC 2.4.1.131). Catalysed by alpha-1,2-mannosyltransferase: GSTUM_00003184001.
* GDP-D-mannose + G00004 <=> GDP + G00005 (R06238, EC 2.4.1.257). Catalysed by alpha-1,3/alpha-1,6-mannosyltransferase: GSTUM_00001241001.
* Dolichyl phosphate D-mannose + G00006 <=> Dolichyl phosphate + G10595 (R06258, EC 2.4.1.258). Catalysed by alpha-1,3-mannosyltransferase: GSTUM_00001398001.
* Dolichyl phosphate D-mannose + G10597 <=> Dolichyl phosphate + G00007 (R06261, EC 2.4.1.261). Catalysed by alpha-1,2-mannosyltransferase: GSTUM_00006689001.

Interactions and regulation (reference wiring, genes placed by orthology)
* Key: -> activation, -| inhibition, => induced expression, =| repressed expression, --- binding, -+- dissociation, ..> indirect effect, -/- lost interaction, ... state change.
* GSTUM_00001932001 [MAN1B] is linked to GSTUM_00006238001 [MAN1A_C]/GSTUM_00006375001 [MAN1A_C]/GSTUM_00008220001 [MAN1A_C] (relation type not given)

Other genes on the map
* GSTUM_00011096001: hypothetical protein [K05529; EC 2.4.1.232]
* GSTUM_00011393001: hypothetical protein [K05531; EC 2.4.1.-]
* GSTUM_00002332001: hypothetical protein [K05532; EC 2.4.1.-]
* GSTUM_00010033001: hypothetical protein [K05533; EC 2.4.1.-]
* GSTUM_00006876001: hypothetical protein [K12373; EC 3.2.1.52]
* GSTUM_00010084001: hypothetical protein [K12373; EC 3.2.1.52]

Name of this pathway: Various types of N-glycan biosynthesis - Tuber melanosporum
KEGG pathway tml00513
Class: Metabolism > Glycan biosynthesis and metabolism

Modules complete in this genome
* N-glycosylation by oligosaccharyltransferase (M00072)
